One subsystem of EMBL GEMs Desulfosporosinus acidiphilus SJ4, a genome-scale metabolic model of Desulfosporosinus acidiphilus SJ4: 30 reactions and 22 genes.
The model file names no subsystems; reactions are grouped by the subsystem or pathway that their identifiers have in BiGG, VMH, KEGG or MetaCyc, so a group may be only a fragment of its pathway.

reaction | equation | compartment | EC | gene rule | PMID
4 aminobutyrate reversible transport in via proton symport | 4-Aminobutanoate [extracellular space] + H+ [extracellular space] <=> 4-Aminobutanoate [cytosol] + H+ [cytosol] | several | - | WP_014826690.1 | -
Acetoacetate transport via proton symport | Acetoacetate [extracellular space] + H+ [extracellular space] <=> Acetoacetate [cytosol] + H+ [cytosol] | several | - | - | -
Acetaldehyde reversible transport | Acetaldehyde [extracellular space] <=> Acetaldehyde [cytosol] | several | - | none (spontaneous) | -
N-acetylneuraminate proton symport | N-Acetylneuraminate [extracellular space] + H+ [extracellular space] => N-Acetylneuraminate [cytosol] + H+ [cytosol] | several | - | WP_014825240.1 | -
D arabinose reversible transport | D Arabinose [extracellular space] <=> D Arabinose [cytosol] | several | - | - | -
L arganine reversible transport via proton symport | L-Arginine [extracellular space] + H+ [extracellular space] => L-Arginine [cytosol] + H+ [cytosol] | several | - | WP_014825782.1 or WP_014826565.1 or WP_014827711.1 or (WP_014826864.1 and WP_014827711.1) | -
Benzoate transport (diffusion) | Benzoate [extracellular space] <=> Benzoate [cytosol] | several | - | none (spontaneous) | -
Lysine/Cadaverine antiporter | 1,5-Diaminopentane [cytosol] + H+ [extracellular space] + L-Lysine [extracellular space] => H+ [cytosol] + L-Lysine [cytosol] + 1,5-Diaminopentane [extracellular space] | several | - | - | -
CO2 transporter via diffusion | CO2 [extracellular space] <=> CO2 [cytosol] | several | - | none (spontaneous) | -
D lactate transport via proton symport | H+ [extracellular space] + D-Lactate [extracellular space] <=> H+ [cytosol] + D-Lactate [cytosol] | several | - | WP_014827397.1 | -
Deoxyribose transport via ABC system | ATP [cytosol] + H2O [cytosol] + Deoxyribose [extracellular space] => ADP [cytosol] + H+ [cytosol] + Phosphate [cytosol] + Deoxyribose [cytosol] | several | - | WP_014827691.1 and WP_014827693.1 and WP_014827694.1 and WP_041276497.1 | -
Glycolate transport via proton symport, reversible | Glycolate [extracellular space] + H+ [extracellular space] <=> Glycolate [cytosol] + H+ [cytosol] | several | - | WP_014827397.1 | -
Glycerol transport via channel | Glycerol [cytosol] <=> Glycerol [extracellular space] | several | - | WP_014829397.1 | -
Glycine reversible transport via proton symport | Glycine [extracellular space] + H+ [extracellular space] <=> Glycine [cytosol] + H+ [cytosol] | several | - | WP_014825782.1 | -
Glutathione transport | Reduced glutathione [extracellular space] => Reduced glutathione [cytosol] | several | - | - | -
Guanine reversible transport via proton symport | Guanine [extracellular space] + H+ [extracellular space] => Guanine [cytosol] + H+ [cytosol] | several | - | WP_014827042.1 | -
H2O transport via diffusion | H2O [extracellular space] <=> H2O [cytosol] | several | - | none (spontaneous) | -
H2St | Hydrogen sulfide [extracellular space] <=> Hydrogen sulfide [cytosol] | several | - | none (spontaneous) | -
Hypoxanthine reversible transport via proton symport | H+ [extracellular space] + Hypoxanthine [extracellular space] => H+ [cytosol] + Hypoxanthine [cytosol] | several | - | WP_014827042.1 | -
Potassium reversible transport  via proton symport | H+ [extracellular space] + Potassium [extracellular space] => H+ [cytosol] + Potassium [cytosol] | several | - | WP_014825806.1 or WP_014827924.1 | -
L lactate reversible transport via proton symport | H+ [extracellular space] + L-Lactate [extracellular space] <=> H+ [cytosol] + L-Lactate [cytosol] | several | - | WP_014826532.1 or WP_014827397.1 | -
Ammonia reversible transport | Ammonium [extracellular space] <=> Ammonium [cytosol] | several | - | WP_014827568.1 or WP_014827570.1 or WP_014829287.1 (can also be spontaneous) | -
NO transport (diffusion) | Nitric oxide [extracellular space] <=> Nitric oxide [cytosol] | several | - | - | -
O2 transport  diffusion | O2 [extracellular space] <=> O2 [cytosol] | several | - | none (spontaneous) | -
Phosphate reversible transport via symport | H+ [extracellular space] + Phosphate [extracellular space] <=> H+ [cytosol] + Phosphate [cytosol] | several | - | WP_014829158.1 | -
L proline reversible transport via proton symport | H+ [extracellular space] + L-Proline [extracellular space] <=> H+ [cytosol] + L-Proline [cytosol] | several | - | WP_014826690.1 | -
Putrescine/ornithine antiporter | Ornithine [cytosol] + Putrescine [extracellular space] <=> Putrescine [cytosol] + Ornithine [extracellular space] | several | - | WP_014827664.1 | -
Spermidine transport out via proton antiport | Spermidine [cytosol] + H+ [extracellular space] => H+ [cytosol] + Spermidine [extracellular space] | several | - | WP_014829290.1 | -
Thiamine transport in via proton symport | H+ [extracellular space] + Thiamin [extracellular space] => H+ [cytosol] + Thiamin [cytosol] | several | - | - | -
Urea transport via facilitate diffusion | Urea [extracellular space] <=> Urea [cytosol] | several | - | - | -

Subsystem: Transport, extracellular